Glycerophospholipid metabolism in Chimaeribacter coloradensis

Class: Membrane lipid metabolism. Proteins placed by automatic annotation (unreviewed entries).

Member: glycerol-3-phosphate dehydrogenase [NAD(P)(+)] (EC 1.1.1.94); glycerol-3-phosphate dehydrogenase (NAD(+)) (EC 1.1.1.8). Genes: gpsA (CYR32_17510, A0A2N5DVU8)
  sn-glycerol 3-phosphate + NAD(+) = dihydroxyacetone phosphate + NADH + H(+) [RHEA:11092]
  sn-glycerol 3-phosphate + NADP(+) = dihydroxyacetone phosphate + NADPH + H(+) [RHEA:11096]
